Spliceosome - Delphinus delphis (saddleback dolphin)
KEGG pathway ddp03040
Organism: Delphinus delphis (saddleback dolphin) (Eukaryotes > Animals > Mammals > Artiodactyla)
Derived from the reference map by orthology, which does not show that the pathway is active here.
Class: Genetic Information Processing > Transcription

After transcription, eukaryotic mRNA precursors contain protein-coding exons and noncoding introns. In the following splicing, introns are excised and exons are joined by a macromolecular complex, the spliceosome. The standard spliceosome is made up of five small nuclear ribonucleoproteins (snRNPs), U1, U2, U4, U5, and U6 snRNPs, and several spliceosome-associated proteins (SAPs). Spliceosomes are not a simple stable complex, but a dynamic family of particles that assemble on the mRNA precursor and help fold it into a conformation that allows transesterification to proceed. Various spliceosome forms (e.g. A-, B- and C-complexes) have been identified.

## Genes
- SNW1 (132420078): SNW domain-containing protein 1 [K06063]
- PPIE (132430734): (RefSeq) peptidyl-prolyl cis-trans isomerase E [K09564; EC 5.2.1.8]
- PPIH (132431043): (RefSeq) peptidyl-prolyl cis-trans isomerase H [K09567; EC 5.2.1.8]
- PRPF19 (132429959): (RefSeq) pre-mRNA-processing factor 19 [K10599; EC 2.3.2.27]
- SNRPB (132438601): small nuclear ribonucleoprotein B and B' [K11086]
- 132424022: small nuclear ribonucleoprotein D1 [K11087]
- SNRPD1 (132436179): small nuclear ribonucleoprotein D1 [K11087]
- SNRPD3 (132436042): small nuclear ribonucleoprotein D3 [K11088]
- SNRPA (132417061): U1 small nuclear ribonucleoprotein A [K11091]
- SNRPA1 (132420648): U2 small nuclear ribonucleoprotein A' [K11092]
- SNRNP70 (132416559): U1 small nuclear ribonucleoprotein 70kDa [K11093]
- SNRPB2 (132437807): U2 small nuclear ribonucleoprotein B'' [K11094]
- SNRPC (132432072): U1 small nuclear ribonucleoprotein C [K11095]
- SNRPD2 (132416521): small nuclear ribonucleoprotein D2 [K11096]
- SNRPF (132434329): small nuclear ribonucleoprotein F [K11098]
- SART1 (132430092): U4/U6.U5 tri-snRNP-associated protein 1 [K11984]
- LSM2 (132432617): U6 snRNA-associated Sm-like protein LSm2 [K12621]
- LSM3 (132432547): U6 snRNA-associated Sm-like protein LSm3 [K12622]
- LSM4 (132422908): U6 snRNA-associated Sm-like protein LSm4 [K12623]
- LSM5 (132430690): U6 snRNA-associated Sm-like protein LSm5 [K12624]
- LSM6 (132425802): U6 snRNA-associated Sm-like protein LSm6 [K12625]
- LSM7 (132421717): U6 snRNA-associated Sm-like protein LSm7 [K12626]
- LSM8 (132430527): U6 snRNA-associated Sm-like protein LSm8 [K12627]
- PRPF4 (132427142): U4/U6 small nuclear ribonucleoprotein PRP4 [K12662]
- PPIL1 (132432041): (RefSeq) peptidyl-prolyl cis-trans isomerase-like 1 [K12733; EC 5.2.1.8]
- 132422333: heterogeneous nuclear ribonucleoprotein A1 [K12741]
- HNRNPA1 (132433743): LOW QUALITY PROTEIN: heterogeneous nuclear ribonucleoprotein A1 [K12741]
- DDX46 (132423274): (RefSeq) probable ATP-dependent RNA helicase DDX46 [K12811; EC 5.6.2.7]
- DDX39B (132432634): (RefSeq) spliceosome RNA helicase DDX39B [K12812; EC 5.6.2.7]
- DHX16 (132432660): (RefSeq) pre-mRNA-splicing factor ATP-dependent RNA helicase DHX16 isoform X1 [K12813; EC 5.6.2.6]
- DHX38 (132417180): (RefSeq) pre-mRNA-splicing factor ATP-dependent RNA helicase PRP16 isoform X1 [K12815; EC 5.6.2.6]
- CDC40 (132436995): pre-mRNA-processing factor 17 [K12816]
- PRPF18 (132421096): pre-mRNA-splicing factor 18 [K12817]
- DHX8 (132414662): (RefSeq) ATP-dependent RNA helicase DHX8 [K12818; EC 5.6.2.6]
- DHX15 (132426044): (RefSeq) ATP-dependent RNA helicase DHX15 isoform X1 [K12820; EC 5.6.2.6]
- PRPF40A (132428629): pre-mRNA-processing factor 40 [K12821]
- PRPF40B (132433659): pre-mRNA-processing factor 40 [K12821]
- RBM25 (132420149): RNA-binding protein 25 [K12822]
- DDX5 (132414658): (RefSeq) probable ATP-dependent RNA helicase DDX5 [K12823; EC 5.6.2.7]
- TCERG1 (132423173): transcription elongation regulator 1 [K12824]
- SF3A1 (132435998): splicing factor 3A subunit 1 [K12825]
- SF3A2 (132422578): splicing factor 3A subunit 2 [K12826]
- SF3A3 (132432574): splicing factor 3A subunit 3 [K12827]
- SF3B1 (132428467): (RefSeq) splicing factor 3B subunit 1 isoform X1 [K12828]
- SF3B2 (132430095): splicing factor 3B subunit 2 [K12829]
- SF3B3 (132417279): (RefSeq) splicing factor 3B subunit 3 [K12830]
- SF3B4 (132422406): splicing factor 3B subunit 4 [K12831]
- SF3B5 (132437238): splicing factor 3B subunit 5 [K12832]
- SF3B6 (132435084): pre-mRNA branch site protein p14 [K12833]
- PHF5A (132434113): PHD finger-like domain-containing protein 5A [K12834]
- DDX42 (132414941): (RefSeq) ATP-dependent RNA helicase DDX42 [K12835; EC 5.6.2.7]
- U2AF1L4 (132416180): splicing factor U2AF 35 kDa subunit [K12836]
- U2AF1 (132424526): splicing factor U2AF 35 kDa subunit [K12836]
- U2AF2 (132417289): splicing factor U2AF 65 kDa subunit [K12837]
- SMNDC1 (132439609): survival of motor neuron-related-splicing factor 30 [K12839]
- RBM17 (132421014): splicing factor 45 [K12840]
- CHERP (132422936): calcium homeostasis endoplasmic reticulum protein [K12841]
- U2SURP (132425046): U2-associated protein SR140 [K12842]
- PRPF3 (132436349): U4/U6 small nuclear ribonucleoprotein PRP3 [K12843]
- PRPF31 (132415923): U4/U6 small nuclear ribonucleoprotein PRP31 [K12844]
- SNU13 (132434121): U4/U6 small nuclear ribonucleoprotein SNU13 [K12845]
- SNRNP27 (132435402): U4/U6.U5 tri-snRNP-associated protein 3 [K12846]
- USP39 (132435270): U4/U6.U5 tri-snRNP-associated protein 2 [K12847]
- ZMAT2 (132423214): U4/U6.U5 tri-snRNP component SNU23 [K12848]
- PRPF38A (132432092): pre-mRNA-splicing factor 38A [K12849]
- PRPF38B (132434825): pre-mRNA-splicing factor 38B [K12850]
- EFTUD2 (132414813): 116 kDa U5 small nuclear ribonucleoprotein component [K12852]
- SNRNP200 (132435221): (RefSeq) U5 small nuclear ribonucleoprotein 200 kDa helicase [K12854; EC 5.6.2.6]
- PRPF6 (132438927): pre-mRNA-processing factor 6 [K12855]
- PRPF8 (132414743): pre-mRNA-processing factor 8 [K12856]
- SNRNP40 (132429510): Prp8 binding protein [K12857]
- DDX23 (132433640): (RefSeq) probable ATP-dependent RNA helicase DDX23 [K12858; EC 5.6.2.7]
- 132431510: U5 snRNP protein, DIM1 family [K12859]
- TXNL4A (132436364): U5 snRNP protein, DIM1 family [K12859]
- CDC5L (132431959): pre-mRNA-splicing factor CDC5/CEF1 [K12860]
- BCAS2 (132435467): pre-mRNA-splicing factor SPF27 [K12861]
- PLRG1 (132425828): pleiotropic regulator 1 [K12862]
- CWC15 (132429593): protein CWC15 [K12863]
- 132440278: protein CWC15 [K12863]
- CTNNBL1 (132437565): beta-catenin-like protein 1 [K12864]
- PQBP1 (132417874): polyglutamine-binding protein 1 [K12865]
- WBP11 (132433513): WW domain-binding protein 11 [K12866]
- XAB2 (132422715): pre-mRNA-splicing factor SYF1 [K12867]
- CRNKL1 (132437827): (RefSeq) crooked neck-like protein 1 [K12869]
- ISY1 (132432557): pre-mRNA-splicing factor ISY1 [K12870]
- RBM22 (132423143): pre-mRNA-splicing factor RBM22/SLT11 [K12872]
- BUD31 (132438323): bud site selection protein 31 [K12873]
- AQR (132420481): intron-binding protein aquarius [K12874]
- RBM8A (132436149): RNA-binding protein 8A [K12876]
- MAGOH (132420624): protein mago nashi [K12877]
- MAGOHB (132433498): protein mago nashi [K12877]
- THOC1 (132436171): THO complex subunit 1 [K12878]
- THOC2 (132418055): THO complex subunit 2 [K12879]
- THOC3 (132421930): THO complex subunit 3 [K12880]
- ALYREF (132414038): THO complex subunit 4 [K12881]
- NCBP1 (132427222): nuclear cap-binding protein subunit 1 [K12882]
- NCBP2L (132418361): nuclear cap-binding protein subunit 2 [K12883]
- NCBP2 (132424801): nuclear cap-binding protein subunit 2 [K12883]
- HNRNPC (132420453): heterogeneous nuclear ribonucleoprotein C1/C2 [K12884]
- RBMX (132418501): heterogeneous nuclear ribonucleoprotein G [K12885]
- 132428694: heterogeneous nuclear ribonucleoprotein G [K12885]
- HNRNPK (132427466): heterogeneous nuclear ribonucleoprotein K [K12886]
- HNRNPM (132422729): heterogeneous nuclear ribonucleoprotein M [K12887]
- SRSF1 (132414522): serine/arginine-rich splicing factor 1 [K12890]
- SRSF2 (132414331): serine/arginine-rich splicing factor 2/8 [K12891]
- SRSF3 (132432045): serine/arginine-rich splicing factor 3 [K12892]
- SRSF5 (132420167): serine/arginine-rich splicing factor 4/5/6 [K12893]
- 132424015: serine/arginine-rich splicing factor 4/5/6 [K12893]
- SRSF4 (132429403): serine/arginine-rich splicing factor 4/5/6 [K12893]
- SRSF6 (132437540): serine/arginine-rich splicing factor 4/5/6 [K12893]
- SRSF7 (132434972): serine/arginine-rich splicing factor 7 [K12896]
- TRA2B (132424856): transformer-2 protein [K12897]
- TRA2A (132430979): transformer-2 protein [K12897]
- EIF4A3 (132414762): (RefSeq) eukaryotic initiation factor 4A-III [K13025; EC 5.6.2.7]
- SF1 (132430041): splicing factor 1 [K13095]
- FUS (132438177): RNA-binding protein FUS [K13098]
- GPKOW (132418033): G patch domain and KOW motifs-containing protein [K13101]
- BUD13 (132429512): pre-mRNA-splicing factor CWC26 [K13106]
- RBMX2 (132418474): RNA-binding motif protein, X-linked 2 [K13107]
- 132436675: RNA-binding motif protein, X-linked 2 [K13107]
- SNIP1 (132419970): smad nuclear-interacting protein 1 [K13108]
- 132421660: THO complex subunit 5 [K13174]
- THOC5 (132435988): THO complex subunit 5 [K13174]
- THOC6 (132437944): THO complex subunit 6 [K13175]
- THOC7 (132432429): THO complex subunit 7 [K13176]
- 132416705: U5 spliceosomal RNA [K14279]
- 132416719: U5 spliceosomal RNA [K14279]
- 132416721: U5 spliceosomal RNA [K14279]
- 132426374: U5 spliceosomal RNA [K14279]
- 132427776: U5 spliceosomal RNA [K14279]
- 132439055: U5 spliceosomal RNA [K14279]
- CASC3 (132414464): protein CASC3 [K14323]
- SRSF9 (132435933): serine/arginine-rich splicing factor 9 [K21123]
- CWC25 (132414621): pre-mRNA-splicing factor CWC25 [K28450]
- YJU2 (132422640): splicing factor YJU2 [K28527]
